Pentose phosphate pathway in Intestinibacillus NTUH-41-i26

Genome GCF_032769475.1 (Clostridia); 7 of 8 orthologous groups present.

- Zwf, Glucose-6-phosphate dehydrogenase (COG0364; EC 1.1.1.49): RX717_RS07960 (WP_107630486.1, 464 aa)
  D-glucose 6-phosphate + NADP(+) = 6-phospho-D-glucono-1,5-lactone + NADPH + H(+)
- Pgl, 6-phosphogluconolactonase (COG0363; EC 3.1.1.31): RX717_RS00385 (WP_107631303.1, 245 aa)
  6-phospho-D-glucono-1,5-lactone + H2O = 6-phospho-D-gluconate + H(+)
- Gnd, 6-phosphogluconate dehydrogenase (COG0362; EC 1.1.1.44): RX717_RS07955 (WP_054325935.1, 470 aa)
  6-phospho-D-gluconate + NADP(+) = D-ribulose 5-phosphate + CO2 + NADPH
- Rpe, Ribulose-5-phosphate 3-epimerase (COG0036; EC 5.1.3.1): RX717_RS06940 (WP_107630607.1, 227 aa)
  D-ribulose 5-phosphate = D-xylulose 5-phosphate
- RpiA, Ribose 5-phosphate isomerase A (COG0120; EC 5.3.1.6): RX717_RS14630 (WP_054327421.1, 225 aa)
  aldehydo-D-ribose 5-phosphate = D-ribulose 5-phosphate
- RpiB, Ribose 5-phosphate isomerase B (COG0698; EC 5.3.1.6): RX717_RS02210 (WP_054327539.1, 159 aa)
  aldehydo-D-ribose 5-phosphate = D-ribulose 5-phosphate
- TalB, Transaldolase (COG0176; EC 2.2.1.2): RX717_RS03315 (WP_107630965.1, 437 aa), RX717_RS10770 (WP_107631900.1, 347 aa)
  D-sedoheptulose 7-phosphate + D-glyceraldehyde 3-phosphate = D-erythrose 4-phosphate + beta-D-fructose 6-phosphate
Not found in this genome: TktA (COG0021)
